# Protein export - Sorangium cellulosum So0157-2
KEGG pathway scu03060
Organism: Sorangium cellulosum So0157-2 (Prokaryotes > Bacteria > Myxococcota > Sorangium)
The steps and any description are KEGG's general ones. This genome's genes are matched to them by orthology.
Class: Genetic Information Processing > Folding, sorting and degradation

The protein export is the active transport of proteins from the cytoplasm to the exterior of the cell, or to the periplasmic compartment in Gram-negative bacteria. The sec dependent pathway is the general protein export system that transports newly synthesized proteins into or across the cell membrane. The translocation channel is formed from a conserved trimeric membrane protein complex, called the Sec61/SecY complex. The twin-arginine translocation (Tat) pathway is another protein transport system that transports folded proteins in bacteria, archaea, and chloroplasts. Many Tat systems comprise three functionally different membrane proteins, TatA, TatB, and TatC, but TatA and TatE seem to have overlapping functions, with TatA having by far the more important role.

Genes:
- SCE1572_45625: preprotein translocase subunit SecY [K03076]
- SCE1572_03040: hypothetical protein [K03073]
- SCE1572_27340: hypothetical protein [K03072]
- SCE1572_27335: hypothetical protein [K03074]
- SCE1572_27345: hypothetical protein [K03210]
- SCE1572_15085: hypothetical protein [K03217]
- SCE1572_00130: preprotein translocase subunit SecA [K03070; EC 7.4.2.8]
- SCE1572_49495: signal recognition particle [K03106; EC 3.6.5.4]
- SCE1572_17735: hypothetical protein [K03110]
- SCE1572_04615: hypothetical protein [K01551; EC 7.3.2.7, 7.3.-.-]
- SCE1572_04645: hypothetical protein [K01551; EC 7.3.2.7, 7.3.-.-]
- SCE1572_38185: hypothetical protein [K03116]
- SCE1572_23445: hypothetical protein [K03118]
- SCE1572_10405: hypothetical protein [K03100; EC 3.4.21.89]
- SCE1572_34070: hypothetical protein [K03100; EC 3.4.21.89]
- SCE1572_48545: hypothetical protein [K03100; EC 3.4.21.89]
- SCE1572_42390: hypothetical protein [K03100; EC 3.4.21.89]
- SCE1572_23455: hypothetical protein [K03101; EC 3.4.23.36]
- SCE1572_23460: hypothetical protein [K03101; EC 3.4.23.36]
